MapMan bin: Protein modification > glycosylation > N-linked glycosylation > dolichol-phosphate-linked oligosaccharide precursor assembly > alpha-1,3-glucosyltransferase (ALG8)
Species: Capsicum annuum
Database: MapMan bin assignment (PLAZA 5.0)
Identifier: 18.1.1.4.10
Parent bin: Protein modification > glycosylation > N-linked glycosylation > dolichol-phosphate-linked oligosaccharide precursor assembly

Genes assigned to this bin (1):
- CAN.G756.20
